Fatty acid beta-oxidation in Saprospira grandis str. Lewin

Class: Lipid metabolism. Proteins placed by automatic annotation (unreviewed entries).

Member: 3-hydroxyacyl-CoA dehydrogenase (EC 1.1.1.35). Genes: fadN (SGRA_2481, H6L5J3), fadJ (SGRA_2517, H6L5M9)
  a (3S)-3-hydroxyacyl-CoA + NAD(+) = a 3-oxoacyl-CoA + NADH + H(+) [RHEA:22432]
